Organism: Pseudoponticoccus marisrubri. Proteins placed by automatic annotation (unreviewed entries).

Other members. Genes: acpP (AVJ23_04340, A0A0W7WMU7)

Pathway: KDO(2)-lipid A biosynthesis (glycolipid biosynthesis) in Pseudoponticoccus marisrubri.
